EMBL GEMs Lysinibacillus manganicus DSM 26584: Fatty Acid Metabolism
Organism: Lysinibacillus manganicus DSM 26584
4 reactions.
The model file names no subsystems; reactions are grouped by the subsystem or pathway that their identifiers have in BiGG, VMH, KEGG or MetaCyc, so a group may be only a fragment of its pathway.

1. Fatty acid synthase  n C120 (FAS120), EC 2.3.1.85
   Decanoate (n-C10:0) + 3 H+ + Malonyl-CoA + 2 Nicotinamide adenine dinucleotide phosphate - reduced → CO2 + Coenzyme A + Dodecanoate (n-C12:0) + H2O + 2 Nicotinamide adenine dinucleotide phosphate  (cytosol)

2. PLCD
   H2O + Phosphatidyl 1D myo inositol → 1,2-Diacyl-sn-glycerol (dihexadecanoyl, n-C16:0) + H+ + 1D-myo-Inositol 1-phosphate  (cytosol)

3. PLIPA1E180, EC 3.1.1.32
   H2O + Phosphatidylethanolamine (dioctadecanoyl, n-C18:0) → 2-Acyl-sn-glycero-3-phosphoethanolamine (n-C18:0) + H+ + Octadecanoate (n-C18:0)  (cytosol)

4. FAS200
   3 H+ + Malonyl-CoA + 2 Nicotinamide adenine dinucleotide phosphate - reduced + Octadecanoate (n-C18:0) → CO2 + Coenzyme A + H2O + 2 Nicotinamide adenine dinucleotide phosphate + Arachidic acid  (cytosol)